EMBL GEMs Facklamia ignava CCUG 37419: Transport, Outer Membrane Porin
Organism: Facklamia ignava CCUG 37419
31 reactions and 1 gene.
The model file names no subsystems; reactions are grouped by the subsystem or pathway that their identifiers have in BiGG, VMH, KEGG or MetaCyc, so a group may be only a fragment of its pathway.

- L-alanine-D-glutamate-meso-2,6-diaminoheptanedioate [extracellular space] <-> L-alanine-D-glutamate-meso-2,6-diaminoheptanedioate [periplasm]. LalaDgluMdap (tripeptide) transport via diffusion (extracellular to periplasm), no gene assigned.
- L-alanine-D-glutamate-meso-2,6-diaminoheptanedioate-D-alanine [extracellular space] <-> L-alanine-D-glutamate-meso-2,6-diaminoheptanedioate-D-alanine [periplasm]. LalaDgluMdapDala (pentapeptide) transport via diffusion (extracellular to periplasm), no gene assigned.
- 5-Dehydro-D-gluconate [extracellular space] <-> 5-Dehydro-D-gluconate [periplasm]. 5-Dehydro-D-gluconate transport via diffusion (extracellular to periplasm), no gene assigned.
- N-Acetylmuramate [extracellular space] -> N-Acetylmuramate [periplasm]. N-acetylmuramate transport via diffusion (extracellular to periplasm), no gene assigned.
- Adenine [extracellular space] <-> Adenine [periplasm]. Adenine transport via diffusion (extracellular to periplasm), no gene assigned.
- D-Alanyl-D-alanine [extracellular space] <-> D-Alanyl-D-alanine [periplasm]. D-alanyl-D-alanine (DalaDala) transport via diffusion (extracellular to periplasm), no gene assigned.
- L-Alanine [extracellular space] <-> L-Alanine [periplasm]. L-alanine transport via diffusion (extracellular to periplasm), no gene assigned.
- Allantoin [extracellular space] <-> Allantoin [periplasm]. Allantoin transport via diffusion (extracellular to periplasm), no gene assigned.
- N-Acetyl-D-glucosamine(anhydrous)N-Acetylmuramic acid [extracellular space] <-> N-Acetyl-D-glucosamine(anhydrous)N-Acetylmuramic acid [periplasm]. GlcNAc-anhMurNAc transport via diffusion (extracellular to periplasm), no gene assigned.
- Cadmium [extracellular space] <-> Cadmium [periplasm]. Cadmium (Cd+2) transport via diffusion (extracellular to periplasm), no gene assigned.
- Cys-Gly [extracellular space] <-> Cys-Gly [periplasm]. L-Cysteinylglycine transport via diffusion (extracellular to periplasm), no gene assigned.
- Co2+ [extracellular space] <-> Co2+ [periplasm]. Cobalt (Co+2) transport via diffusion (extracellular to periplasm), no gene assigned.
- Cu2+ [extracellular space] <-> Cu2+ [periplasm]. Copper (Cu+2) transport via diffusion (extracellular to periplasm), no gene assigned.
- D-Alanine [extracellular space] <-> D-Alanine [periplasm]. D-Alanine transport via diffusion (extracellular to periplasm), no gene assigned.
- D Arabinose [extracellular space] <-> D Arabinose [periplasm]. D-arabinose transport via diffusion (extracellular to periplasm), encoded by WP_006700992.1.
- Fe2+ [extracellular space] <-> Fe2+ [periplasm]. Iron (II) transport via diffusion (extracellular to periplasm), no gene assigned.
- Beta D-Galactose [extracellular space] <-> Beta D-Galactose [periplasm]. Beta D-galactose transport via diffusion (extracellular to periplasm), no gene assigned.
- L-Galactonate [extracellular space] <-> L-Galactonate [periplasm]. L-galactonate transport via diffusion (extracellular to periplasm), no gene assigned.
- D-Glucose [extracellular space] <-> D-Glucose [periplasm]. Glucose transport via diffusion (extracellular to periplasm), no gene assigned.
- D-Glucuronate [extracellular space] <-> D-Glucuronate [periplasm]. D-glucuronat transport via diffusion (extracellular to periplasm), no gene assigned.
- Glycine [extracellular space] <-> Glycine [periplasm]. Glycine transport via diffusion (extracellular to periplasm), no gene assigned.
- H2O [extracellular space] <-> H2O [periplasm]. H2O transport via diffusion (extracellular to periplasm), spontaneous (no gene).
- Hg2+ [extracellular space] <-> Hg2+ [periplasm]. Mercury (Hg+2) transport via diffusion (extracellular to periplasm), no gene assigned.
- Hexanoate (n-C6:0) [extracellular space] <-> Hexanoate (n-C6:0) [periplasm]. Hexanoate transport via diffusion (extracellular to periplasm), no gene assigned.
- Potassium [extracellular space] <-> Potassium [periplasm]. Potassium transport via diffusion (extracellular to periplasm), no gene assigned.
- 2(alpha-D-Mannosyl)-D-glycerate [extracellular space] <-> 2(alpha-D-Mannosyl)-D-glycerate [periplasm]. 2-O-alpha-mannosyl-D-glycerate transport via diffusion (extracellular to periplasm), no gene assigned.
- Ammonium [extracellular space] <-> Ammonium [periplasm]. Ammonia transport via diffusion (extracellular to periplasm), spontaneous (no gene).
- Nitrite [extracellular space] <-> Nitrite [periplasm]. Nitrite transport via diffusion (extracellular to periplasm), no gene assigned.
- Octanoate (n-C8:0) [extracellular space] <-> Octanoate (n-C8:0) [periplasm]. Octanoate transport via diffusion (extracellular to periplasm), no gene assigned.
- L-Prolinylglycine [extracellular space] <-> L-Prolinylglycine [periplasm]. L-Prolinylglycine transport via diffusion (extracellular to periplasm), no gene assigned.
- Putrescine [extracellular space] <-> Putrescine [periplasm]. Putrescine transport via diffusion (extracellular to periplasm), no gene assigned.